Glycogen metabolism in Halothiobacillus diazotrophicus

Class: Glycan biosynthesis. Proteins placed by automatic annotation (unreviewed entries).

Other members. Genes: A9404_05875 (A0A191ZGG0)
